Organism: Homo sapiens
Source: HumanCyc 17.1
This pathway was predicted computationally in this organism.

Reaction steps:
1. H2O + NADP+ => phosphate + NAD+ (EC 3.1.3.-)
   enzyme: Acid phosphatase-like protein 2, encoded by PXYLP1
   enzyme: Lysophosphatidic acid phosphatase type 6, encoded by ACP6; located in mitochondrion
2. H2O + NAD+ => 2 H+ + AMP + β-nicotinamide D-ribonucleotide (EC 3.6.1.22)
   enzyme: Nucleotide pyrophosphatase, encoded by ENPP1; located in membrane
   enzyme: nucleotide pyrophosphatase, gene not recorded (protein ectonucleotide pyrophosphatase/phosphodiesterase E NPP phosphodiesterase I/nucleotide pyrophosphatase phosphodiesterase I PD//nucleotide pyrophosphatase)
   enzyme: Nucleotide pyrophosphatase, encoded by ENPP3; located in plasma membrane
   enzyme: Peroxisomal NADH pyrophosphatase NUDT12, encoded by NUDT12
3. H2O + β-nicotinamide D-ribonucleotide => 1-(β-D ribofuranosyl)nicotinamide + phosphate (EC 3.1.3.5)
   enzyme: Cytosolic 5'-nucleotidase III-like protein, encoded by NT5C3B
   enzyme: 5'-nucleotidase, encoded by NT5E. Note: 5‘-Nucleotidase is a homodimeric glycoprotein located primarily in the plasma membrane as an ectoenzyme. The enzyme hydrolyzes extracellular nucleotides into nucleosides, which are membrane permable and can be transported into the cell and recycled [PMID 6304066]. It is a key enzyme in the formation from extracellular nucleotides of adenosine, which acts as an anti-inflammatory and immunosuppressive agent. The enzyme is regulated by tumour necrosis factor-alpha (TNF-alpha) [PMID 12030367]. The enzyme is released from the membrane by treatment with phosphatidylinositol-specific phospholipase C, and thus phosphatidylinositol was assumed to be involved in its attachment to the membrane [PMID 205248]. The HS05981 gene that encodes the enzyme has been assigned to human chromosome 6 [PMID 2848759]. A cDNA was cloned from a human placenta library [PMID 2129526]. Sequence analysis showed that the protein includes four potential N-linked glycosylation sites, which may explain the larger mass of the mature form (71 Da vs. the predicted 63 kDa), and a carboxy-terminal hydrophobic domain, which is cleaved in the mature protein and replaced by a glycolipid anchor [PMID 2298743]. The enzyme has been purified from placenta as a membrane form [PMID 2298743]. Analysis of the purified membrane anchor segment identified characteristic components of glycosyl-PtdIns such as ethanolamine, mannose, glucosamine, inositol, palmitic acid and stearic acid [PMID 2298743].
   enzyme: Pan2 protein, gene not recorded
4. 1-(β-D ribofuranosyl)nicotinamide + ATP => ADP + H+ + β-nicotinamide D-ribonucleotide (EC 2.7.1.22)
   enzyme: Nicotinamide riboside kinase 1, encoded by NMRK1
   enzyme: Nicotinamide riboside kinase 2, encoded by NMRK2
5. H+ + β-nicotinamide D-ribonucleotide + ATP => diphosphate + NAD+ (EC 2.7.7.1)
   enzyme: Nicotinamide mononucleotide adenylyltransferase 2, encoded by NMNAT2
   enzyme: Nicotinamide mononucleotide adenylyltransferase 1, encoded by NMNAT1
   enzyme: Nicotinamide mononucleotide adenylyltransferase 3, encoded by NMNAT3

Genes (12): PXYLP1, ACP6, ENPP1, ENPP3, NUDT12, NT5C3B, NT5E, NMRK1, NMRK2, NMNAT2, NMNAT1, NMNAT3

Pathway name: NAD salvage pathway II

Identifier: NAD-BIOSYNTHESIS-II
Synonyms: nicotinamide adenine dinucleotide salvage
Pathway class: NAD Biosynthesis
Evidence: computational
